Reactions with no subsystem in Methylobrevis pamukkalensis PK2
Subsystem of EMBL GEMs Methylobrevis pamukkalensis PK2, a genome-scale metabolic model of Methylobrevis pamukkalensis PK2. It holds 8 reactions and 7 genes.

1. Alcohol dehydrogenase (propanol), EC 1.1.1.202
   NAD+ + 1-Propanol <=> H+ + NADH + Propanal  (cytosol)
   Genes: WP_069306593.1 or WP_069308520.1

2. Arsenate reductase (thioredoxin), EC 1.20.4.4
   Arsenate + Reduced thioredoxin => Arsenite + H2O + Oxidized thioredoxin  (cytosol)
   Genes: WP_069307556.1

3. Glutaredoxin reductase, EC 1.8.4.2
   Glutaredoxin (oxidized) + 2 Reduced glutathione => Glutaredoxin (reduced) + Oxidized glutathione  (cytosol)
   Genes: WP_069306966.1 or WP_069307911.1

4. SCYSSL
   2 Reduced glutathione + S-Sulfo-L-cysteine <=> L-Cysteine + Oxidized glutathione + H+ + Sulfite  (cytosol)

5. Biomass reaction
   0.000215957 10-Formyltetrahydrofolate + 0.497466 L-Alanine + 0.000215957 S-Adenosyl-L-methionine + 0.286451 L-Arginine + 0.233442 L-Asparagine + 0.233442 L-Aspartate + 52.4155 ATP + 0.00504062 Calcium + 0.00504062 Chloride + 0.000557809 CoA + 9.68419e-05 Co2+ + 0.129292 CTP + 0.000686609 Cu2+ + 0.0886878 L-Cysteine + 0.0253397 DATP + 0.0261638 DCTP + 0.0261638 DGTP + 0.0253397 DTTP + 0.000215957 FAD + 0.00650293 Fe2+ + 0.00756142 Fe3+ + 0.254849 L-Glutamine + 0.254849 L-Glutamate + 0.59329 Glycine + 0.208303 GTP + 47.0666 H2O + 0.0917461 L-Histidine + 0.281354 L-Isoleucine + 0.189029 Potassium + 0.436303 L-Leucine + 0.332324 L-Lysine + 0.148832 L-Methionine + 0.00840103 Magnesium + 0.000215957 5,10-Methylenetetrahydrofolate + 0.000669178 Mn2+ + 9.68419e-05 Menaquinol 8 + 0.00177318 NAD+ + 0.000432883 NADP+ + 0.179414 L-Phenylalanine + 0.214074 L-Proline + 0.000215957 Pyridoxal 5'-phosphate + 0.000215957 Riboflavin + 0.208977 L-Serine + 0.004201 Sulfate + 0.000215957 5,6,7,8-Tetrahydrofolate + 0.000215957 Thiamine diphosphate + 0.245675 L-Threonine + 0.0550478 L-Tryptophan + 0.133541 L-Tyrosine + 0.0968419 Undecaprenyl-diphospho-N-acetylmuramoyl-(N-acetylglucosamine)-L-ala-D-glu-meso-2,6-diaminopimeloyl-D-ala-D-ala + 0.139553 UTP + 0.409798 L-Valine + 0.000330231 Zinc => 52.2462 ADP + 52.2462 H+ + 52.242 Phosphate + 0.749462 Diphosphate  (cytosol)

6. 3 hydroxyacyl CoA dehydrogenase  acetoacetyl CoA
   Acetoacetyl-CoA + H+ + NADH <=> NAD+ + S 3 Hydroxybutyryl CoA  (cytosol)
   Genes: WP_083255437.1

7. 3 hydroxyacyl CoA dehydratase  3 hydroxybutanoyl CoA
   S 3 Hydroxybutyryl CoA <=> Crotonoyl-CoA + H2O  (cytosol)

8. Phosphoglycerate kinase
   3-Phospho-D-glyceroyl phosphate + ADP <=> 3-Phospho-D-glycerate + ATP  (cytosol)
   Genes: WP_069307197.1

Genes: WP_069306593.1, WP_069308520.1, WP_069307556.1, WP_069306966.1, WP_069307911.1, WP_083255437.1, WP_069307197.1